MapMan bin: Cell cycle organisation > mitosis and meiosis > sister chromatid separation > cohesin regulator complex > mitotic-specific Kleisin-type component SCC1
Species: Allium sativum
Database: MapMan bin assignment (PLAZA 5.0)
Identifier: 13.3.4.1.3
Parent bin: Cell cycle organisation > mitosis and meiosis > sister chromatid separation > cohesin regulator complex

Genes assigned to this bin (2):
- Asa6G05779
- Asa4G02807
